A KEGG organism pathway
Organism: Streptomyces alfalfae (Prokaryotes > Bacteria > Actinomycetota > Streptomyces)
Derived from the reference map by orthology, which does not show that the pathway is active here.

Reaction sequence 1:
(1) L-Ornithine <=> L-Glutamate 5-semialdehyde. L-Ornithine + 2-Oxoglutarate <=> L-Glutamate 5-semialdehyde + L-Glutamate (R00667, EC 2.6.1.13). Catalysed by ornithine--oxo-acid transaminase: A7J05_05085, A7J05_14395.
(2) L-Glutamate 5-semialdehyde <=> (S)-1-Pyrroline-5-carboxylate. L-Glutamate 5-semialdehyde <=> (S)-1-Pyrroline-5-carboxylate + H2O (R03314). Non-enzymatic.
(3) (S)-1-Pyrroline-5-carboxylate <=> L-Proline. L-Proline + NAD+ <=> (S)-1-Pyrroline-5-carboxylate + NADH + H+ (R01248, EC 1.5.1.2). Catalysed by pyrroline-5-carboxylate reductase: A7J05_16030, A7J05_32790. Alternatively: L-Proline + NADP+ <=> (S)-1-Pyrroline-5-carboxylate + NADPH + H+ (R01251, EC 1.5.1.2). Catalysed by pyrroline-5-carboxylate reductase: A7J05_16030, A7J05_32790.
(4) L-Proline => (S)-1-Pyrroline-5-carboxylate. L-Proline + Quinone <=> (S)-1-Pyrroline-5-carboxylate + Hydroquinone (R01253, EC 1.5.5.2). Catalysed by proline dehydrogenase: A7J05_11240.

Reaction sequence 2:
(1) L-Glutamate => L-Glutamyl 5-phosphate. ATP + L-Glutamate <=> ADP + L-Glutamyl 5-phosphate (R00239, EC 2.7.2.11). Catalysed by glutamate 5-kinase: A7J05_24110.
(2) L-Glutamyl 5-phosphate => L-Glutamate 5-semialdehyde. L-Glutamate 5-semialdehyde + Orthophosphate + NADP+ <=> L-Glutamyl 5-phosphate + NADPH + H+ (R03313, EC 1.2.1.41). Catalysed by glutamate-5-semialdehyde dehydrogenase: A7J05_24120.
(3) L-Glutamate 5-semialdehyde <=> (S)-1-Pyrroline-5-carboxylate. L-Glutamate 5-semialdehyde <=> (S)-1-Pyrroline-5-carboxylate + H2O (R03314). Non-enzymatic.
(4) (S)-1-Pyrroline-5-carboxylate <=> L-Proline. Reaction R01251 (A7J05_16030, A7J05_32790), as in step 3 of reaction sequence 1.

Reaction sequence 3:
(1) L-Arginine => L-Ornithine. L-Arginine + 2 H2O <=> L-Ornithine + CO2 + 2 Ammonia (R13308, EC 3.5.3.27). Catalysed by arginine dihydrolase: A7J05_25590.
(2) L-Ornithine => Putrescine. L-Ornithine <=> Putrescine + CO2 (R00670, EC 4.1.1.17). Catalysed by ornithine decarboxylase: A7J05_31310.

Reaction sequence 4 (genes listed for only part of it):
(1) Putrescine => N-Acetylputrescine. Reaction R01156. No gene is listed for this step.
(2) N-Acetylputrescine => N4-Acetylaminobutanal. N-Acetylputrescine + H2O + Oxygen <=> N4-Acetylaminobutanal + Ammonia + Hydrogen peroxide (R04025, EC 1.4.3.4). Catalysed by monoamine oxidase: A7J05_35300.
(3) N4-Acetylaminobutanal => 4-Acetamidobutanoate. N4-Acetylaminobutanal + NAD+ + H2O <=> 4-Acetamidobutanoate + NADH + H+ (R05050, EC 1.2.1.3). Catalysed by aldehyde dehydrogenase (NAD+): A7J05_14060, A7J05_16370, A7J05_25265, A7J05_28430, A7J05_31765.
(4) 4-Acetamidobutanoate => 4-Aminobutanoate. Reaction R01987. No gene is listed for this step.

Further reactions:
L-Arginine => Agmatine. L-Arginine <=> Agmatine + CO2 (R00566, EC 4.1.1.19). Catalysed by arginine decarboxylase: A7J05_01235; arginine decarboxylase: A7J05_03900.
L-Arginine <=> Guanidinoacetate. L-Arginine + Glycine <=> L-Ornithine + Guanidinoacetate (R00565, EC 2.1.4.1). Catalysed by glycine amidinotransferase: A7J05_04910.
L-Glutamate 5-semialdehyde => L-Glutamate. L-Glutamate 5-semialdehyde + NADP+ + H2O <=> L-Glutamate + NADPH + H+ (R13148, EC 1.2.1.88). Catalysed by 1-pyrroline-5-carboxylate dehydrogenase: A7J05_11235.
4-Guanidinobutanamide => 4-Guanidinobutanoate. 4-Guanidinobutanamide + H2O <=> 4-Guanidinobutanoate + Ammonia (R03180, EC 3.5.1.4). Catalysed by amidase: A7J05_03960, A7J05_33610, A7J05_34100.
4-Aminobutanoate => 4-Guanidinobutanoate. L-Arginine + 4-Aminobutanoate <=> L-Ornithine + 4-Guanidinobutanoate (R01989, EC 2.1.4.1). Catalysed by glycine amidinotransferase: A7J05_04910.
Agmatine => N-Carbamoylputrescine. Agmatine + H2O <=> N-Carbamoylputrescine + Ammonia (R01416, EC 3.5.3.12). Catalysed by agmatine deiminase: A7J05_11180.
4-Aminobutyraldehyde => 4-Aminobutanoate. 4-Aminobutyraldehyde + NADP+ + H2O <=> 4-Aminobutanoate + NADPH + H+ (R01986, EC 1.2.1.3). Catalysed by aldehyde dehydrogenase (NAD+): A7J05_14060, A7J05_16370, A7J05_25265, A7J05_28430, A7J05_31765.
4-Aminobutyraldehyde => 4-Aminobutanoate. 4-Aminobutyraldehyde + NAD+ + H2O <=> 4-Aminobutanoate + NADH + H+ (R02549, EC 1.2.1.3). Catalysed by aldehyde dehydrogenase (NAD+): A7J05_14060, A7J05_16370, A7J05_25265, A7J05_28430, A7J05_31765.
Putrescine => 4-Aminobutyraldehyde. Putrescine + 2-Oxoglutarate <=> 4-Aminobutyraldehyde + L-Glutamate (R01155, EC 2.6.1.82). Catalysed by putrescine aminotransferase: A7J05_13350, A7J05_21410.
Creatinine => N-Methylhydantoin. Creatinine + H2O <=> N-Methylhydantoin + Ammonia (R02922, EC 3.5.4.21). Catalysed by cytosine/creatinine deaminase: A7J05_15195.
L-Glutamate 5-semialdehyde => L-Glutamate. L-Glutamate 5-semialdehyde + NAD+ + H2O <=> L-Glutamate + NADH + H+ (R00245, EC 1.2.1.88). Catalysed by 1-pyrroline-5-carboxylate dehydrogenase: A7J05_11235.
(S)-1-Pyrroline-5-carboxylate => L-Glutamate. (S)-1-Pyrroline-5-carboxylate + NAD+ + 2 H2O <=> L-Glutamate + NADH + H+ (R00707, EC 1.2.1.88). Catalysed by 1-pyrroline-5-carboxylate dehydrogenase: A7J05_11235.
L-1-Pyrroline-3-hydroxy-5-carboxylate => Hydroxyproline. Hydroxyproline + NAD+ <=> L-1-Pyrroline-3-hydroxy-5-carboxylate + NADH + H+ (R03291, EC 1.5.1.2). Catalysed by pyrroline-5-carboxylate reductase: A7J05_16030, A7J05_32790.
L-1-Pyrroline-3-hydroxy-5-carboxylate => Hydroxyproline. Hydroxyproline + NADP+ <=> L-1-Pyrroline-3-hydroxy-5-carboxylate + NADPH + H+ (R03293, EC 1.5.1.2). Catalysed by pyrroline-5-carboxylate reductase: A7J05_16030, A7J05_32790.
L-4-Hydroxyglutamate semialdehyde => L-erythro-4-Hydroxyglutamate. L-erythro-4-Hydroxyglutamate + NADH + H+ <=> L-4-Hydroxyglutamate semialdehyde + NAD+ + H2O (R05051, EC 1.2.1.88). Catalysed by 1-pyrroline-5-carboxylate dehydrogenase: A7J05_11235.
L-erythro-4-Hydroxyglutamate => (4R)-4-Hydroxy-2-oxoglutarate. L-erythro-4-Hydroxyglutamate + 2-Oxoglutarate <=> (4R)-4-Hydroxy-2-oxoglutarate + L-Glutamate (R05052, EC 2.6.1.1). Catalysed by aspartate aminotransferase: A7J05_15145.
L-1-Pyrroline-3-hydroxy-5-carboxylate => L-erythro-4-Hydroxyglutamate. L-1-Pyrroline-3-hydroxy-5-carboxylate + NAD+ + 2 H2O <=> L-erythro-4-Hydroxyglutamate + NADH + H+ (R04444, EC 1.2.1.88). Catalysed by 1-pyrroline-5-carboxylate dehydrogenase: A7J05_11235.
L-1-Pyrroline-3-hydroxy-5-carboxylate => L-erythro-4-Hydroxyglutamate. L-1-Pyrroline-3-hydroxy-5-carboxylate + NADP+ + 2 H2O <=> L-erythro-4-Hydroxyglutamate + NADPH + H+ (R04445, EC 1.2.1.88). Catalysed by 1-pyrroline-5-carboxylate dehydrogenase: A7J05_11235.
L-Proline <=> D-Proline (R01255, EC 5.1.1.4). Catalysed by proline racemase: A7J05_05840.
Peptide => L-Proline. Peptide + H2O <=> L-Proline + Peptide (R00135, EC 3.4.11.5). Catalysed by proline iminopeptidase: A7J05_27000.

Other genes on the map:
A7J05_23420: agmatinase [K25365; EC 3.5.3.7, 3.5.3.10]

This pathway is Arginine and proline metabolism - Streptomyces alfalfae.
KEGG pathway ssia00330
Class: Metabolism > Amino acid metabolism

Modules complete in this genome:
Polyamine biosynthesis, arginine => ornithine => putrescine (M00134)
Proline biosynthesis, glutamate => proline (M00015)
Proline degradation, proline => glutamate (M00970)
Proline metabolism (M00972)
